Betaine biosynthesis via choline pathway in Algoriphagus chordae

Class: Amine and polyamine biosynthesis. Proteins placed by automatic annotation (unreviewed entries).

Sub-pathway: betaine aldehyde from choline (cytochrome c reductase route)
Step 1 of 1: choline dehydrogenase (EC 1.1.99.1). Genes: LV85_00991 (A0A2W7R9G1)
  choline + A = betaine aldehyde + AH2 [RHEA:17433]
